EMBL GEMs Methyloceanibacter caenitepidi Gela4: Glycine, serine, alanine, and threonine metabolism
Organism: Methyloceanibacter caenitepidi Gela4
3 reactions and 2 genes.
The model file names no subsystems; reactions are grouped by the subsystem or pathway that their identifiers have in BiGG, VMH, KEGG or MetaCyc, so a group may be only a fragment of its pathway.

1. HSDx, EC 1.1.1.3
   L-Homoserine + NAD+ <=> L-Aspartate 4-semialdehyde + H+ + NADH  (cytosol)
   Genes: WP_045367016.1

2. L-allo-Threonine Aldolase, EC 4.1.2.5
   L-Allo-threonine => Acetaldehyde + Glycine  (cytosol)
   Genes: WP_045366946.1

3. Threonine aldolase, EC 4.1.2.5
   L-Threonine => Acetaldehyde + Glycine  (cytosol)
   Genes: WP_045366946.1